# RNA biosynthesis > RNA polymerase II-dependent transcription > transcription elongation > PAF1C transcription initiation and elongation complex > component VIP5/RTF1

Organism: Calamus simplicifolius
Source: MapMan bin assignment (PLAZA 5.0)

Genes assigned to this bin (2):
- CALSI_Maker00026550
- CALSI_Maker00026038

Identifier: 15.3.5.1.3
Parent bin: RNA biosynthesis > RNA polymerase II-dependent transcription > transcription elongation > PAF1C transcription initiation and elongation complex
